Organism: Calamus simplicifolius
Source: MapMan bin assignment (PLAZA 5.0)

Large subunit (3):
CALSI_Maker00018974, CALSI_Maker00023580, CALSI_Maker00048390

Small subunit (3):
CALSI_Maker00036185 CALSI_Maker00030680 CALSI_Maker00050303

MapMan bin: RNA biosynthesis > RNA polymerase II-dependent transcription > transcription initiation > TFIIa basal transcription factor heterodimer
Identifier: 15.3.3.1
Parent bin: RNA biosynthesis > RNA polymerase II-dependent transcription > transcription initiation
Child terms with annotated genes: RNA biosynthesis > RNA polymerase II-dependent transcription > transcription initiation > TFIIa basal transcription factor heterodimer > large subunit (3); RNA biosynthesis > RNA polymerase II-dependent transcription > transcription initiation > TFIIa basal transcription factor heterodimer > small subunit (3)
